MapMan bin: DNA damage response > nucleotide excision repair (NER) > multi-functional TFIIh complex > CAK kinase module > cyclin subunit
Species: Selaginella moellendorffii
Database: MapMan bin assignment (PLAZA 5.0)
Identifier: 14.6.3.1.2
Parent bin: DNA damage response > nucleotide excision repair (NER) > multi-functional TFIIh complex > CAK kinase module

Genes assigned to this bin (1):
- SMO367G1055
